Gluconeogenesis in Nocardioides guangzhouensis

Class: Carbohydrate biosynthesis. Proteins placed by automatic annotation (unreviewed entries).

Member: phosphoenolpyruvate carboxykinase (GTP) (EC 4.1.1.32). Genes: pckG (EKO23_01985, A0A4V1Y016)
  oxaloacetate + GTP = phosphoenolpyruvate + GDP + CO2 [RHEA:10388]
Member: fructose-bisphosphatase (EC 3.1.3.11). Genes: glpX (EKO23_02990, A0A4Q4ZJ70)
  beta-D-fructose 1,6-bisphosphate + H2O = beta-D-fructose 6-phosphate + phosphate [RHEA:11064]
Member: pyruvate, water dikinase (EC 2.7.9.2). Genes: EKO23_21160 (A0A4Q4Z4U2), EKO23_04945 (A0A4Q4ZJR1)
  pyruvate + ATP + H2O = phosphoenolpyruvate + AMP + phosphate + 2 H(+) [RHEA:11364]
Member: glucose-6-phosphate isomerase (EC 5.3.1.9). Genes: pgi (EKO23_05760, A0A4Q4ZJ21)
  alpha-D-glucose 6-phosphate = beta-D-fructose 6-phosphate [RHEA:11816]
Member: triose-phosphate isomerase (EC 5.3.1.1). Genes: tpiA (EKO23_05810, A0A4V1XZQ3)
  D-glyceraldehyde 3-phosphate = dihydroxyacetone phosphate [RHEA:18585]
Member: pyruvate carboxylase (EC 6.4.1.1). Genes: EKO23_10180 (A0A4Q4ZE34)
  hydrogencarbonate + pyruvate + ATP = oxaloacetate + ADP + phosphate + H(+) [RHEA:20844]
